# Glyoxylate and dicarboxylate metabolism - Shewanella xiamenensis
KEGG pathway sxm00630
Organism: Shewanella xiamenensis (Prokaryotes > Bacteria > other Gammaproteobacteria > Shewanella)
Projected from a reference pathway through KEGG orthologs, so not all of it need apply to this organism.
Class: Metabolism > Carbohydrate metabolism

[Glyoxylate cycle (module M00012, complete in this genome)]
1. Acetyl-CoA + Oxaloacetate <=> Citrate. Citrate + CoA <=> Acetyl-CoA + H2O + Oxaloacetate (R00351, EC 2.3.3.1, 2.3.3.5). Catalysed by citrate synthase: MKD32_12350; 2-methylcitrate synthase: prpC (MKD32_19105).
2. Citrate <=> cis-Aconitate. Citrate <=> cis-Aconitate + H2O (R01325, EC 4.2.1.3). Catalysed by aconitate hydratase 2 / 2-methylisocitrate dehydratase: acnB (MKD32_18775).
3. cis-Aconitate <=> Isocitrate. Isocitrate <=> cis-Aconitate + H2O (R01900, EC 4.2.1.3). Catalysed by aconitate hydratase 2 / 2-methylisocitrate dehydratase: acnB.
4. Isocitrate => Glyoxylate. Isocitrate <=> Succinate + Glyoxylate (R00479, EC 4.1.3.1). Catalysed by isocitrate/methylisocitrate lyase: aceA (MKD32_14310).
5. Acetyl-CoA + Glyoxylate <=> (S)-Malate. (S)-Malate + CoA <=> Acetyl-CoA + H2O + Glyoxylate (R00472, EC 2.3.3.9). Catalysed by malate synthase: aceB (MKD32_14315).
6. (S)-Malate <=> Oxaloacetate. (S)-Malate + NAD+ <=> Oxaloacetate + NADH + H+ (R00342, EC 1.1.1.37). Catalysed by malate dehydrogenase: mdh (MKD32_17450).

[Photorespiration (module M00532, partly present)]
1. D-Ribulose 1,5-bisphosphate => 2-Phosphoglycolate + 3-Phospho-D-glycerate. Reaction R03140. No gene is listed for this step.
2. 2-Phosphoglycolate => Glycolate. 2-Phosphoglycolate + H2O <=> Glycolate + Orthophosphate (R01334, EC 3.1.3.18). Catalysed by phosphoglycolate phosphatase: MKD32_01385, MKD32_08390.
3. Glycolate + Oxygen <=> Glyoxylate + Hydrogen peroxide. Reaction R00475. No gene is listed for this step.
4. Hydrogen peroxide => Oxygen. 2 Hydrogen peroxide <=> Oxygen + 2 H2O (R00009, EC 1.11.1.6). Catalysed by catalase: katB (MKD32_04720), MKD32_13090.
5. From the product of step 3: Glyoxylate + L-Glutamate => 2-Oxoglutarate + Glycine. Glycine + 2-Oxoglutarate <=> Glyoxylate + L-Glutamate (R00372, EC 2.6.1.44). Catalysed by alanine-glyoxylate transaminase / serine-glyoxylate transaminase / serine-pyruvate transaminase: MKD32_02005.
  Alternative to step 5: Glyoxylate => Glycine. L-Alanine + Glyoxylate <=> Pyruvate + Glycine (R00369, EC 2.6.1.44). Catalysed by alanine-glyoxylate transaminase / serine-glyoxylate transaminase / serine-pyruvate transaminase: MKD32_02005.
6. Glycine => L-Serine. 5,10-Methylenetetrahydrofolate + Glycine + H2O <=> Tetrahydrofolate + L-Serine (R00945, EC 2.1.2.1). Catalysed by glycine hydroxymethyltransferase: MKD32_05455.
7. L-Serine + Glyoxylate <=> Hydroxypyruvate + Glycine (R00588, EC 2.6.1.45). Catalysed by alanine-glyoxylate transaminase / serine-glyoxylate transaminase / serine-pyruvate transaminase: MKD32_02005.
8. Hydroxypyruvate => D-Glycerate. D-Glycerate + NAD+ <=> Hydroxypyruvate + NADH + H+ (R01388, EC 1.1.1.29). Catalysed by glycerate dehydrogenase: MKD32_04855.
9. D-Glycerate => 3-Phospho-D-glycerate. Reaction R01514. No gene is listed for this step.
10. From the product of step 7: Glycine => Ammonia. Glycine + Tetrahydrofolate + NAD+ <=> 5,10-Methylenetetrahydrofolate + Ammonia + CO2 + NADH + H+ (R01221, EC 1.4.1.27). Catalysed by glycine cleavage system P protein (glycine dehydrogenase): gcvP (MKD32_17395); dihydrolipoyl dehydrogenase: lpdA (MKD32_18805); glycine cleavage system T protein (aminomethyltransferase): gcvT (MKD32_17405); glycine cleavage system H protein: gcvH (MKD32_17400).

[Further reactions]
  Acetyl-CoA => Acetoacetyl-CoA. 2 Acetyl-CoA <=> CoA + Acetoacetyl-CoA (R00238, EC 2.3.1.9). Catalysed by acetyl-CoA C-acetyltransferase: MKD32_13500.
  Formate <=> CO2. Formate + NAD+ <=> H+ + CO2 + NADH (R00519, EC 1.17.1.9). Catalysed by formate dehydrogenase major subunit: fdhF (MKD32_16440), MKD32_19370, MKD32_19390; formate dehydrogenase iron-sulfur subunit: fdxH (MKD32_00545), fdxH (MKD32_10150), fdh3B (MKD32_19375), fdh3B (MKD32_19395); formate dehydrogenase subunit gamma: MKD32_00550, MKD32_03730, MKD32_10155, MKD32_19260, MKD32_19380, MKD32_19400.
  Glycolate <=> Glyoxylate. Glycolate + NAD+ <=> Glyoxylate + NADH + H+ (R00717, EC 1.1.1.29). Catalysed by glycerate dehydrogenase: MKD32_04855.
  L-Glutamate => L-Glutamine. ATP + L-Glutamate + Ammonia <=> ADP + Orthophosphate + L-Glutamine (R00253, EC 6.3.1.2). Catalysed by glutamine synthetase: glnA (MKD32_01725), MKD32_15185.
  D-Glycerate <=> 2-Hydroxy-3-oxopropanoate. D-Glycerate + NAD+ <=> 2-Hydroxy-3-oxopropanoate + NADH + H+ (R01745, EC 1.1.1.60). Catalysed by 2-hydroxy-3-oxopropionate reductase: MKD32_08450.
  D-Glycerate <=> 2-Hydroxy-3-oxopropanoate. D-Glycerate + NADP+ <=> 2-Hydroxy-3-oxopropanoate + NADPH + H+ (R01747, EC 1.1.1.60). Catalysed by 2-hydroxy-3-oxopropionate reductase: MKD32_08450.
  D-Glycerate => 2-Phospho-D-glycerate. D-Glycerate + ATP <=> 2-Phospho-D-glycerate + ADP (R08572, EC 2.7.1.165). Catalysed by glycerate 2-kinase: MKD32_13100.
  Acetate => Acetyl-CoA. ATP + Acetate + CoA <=> AMP + Diphosphate + Acetyl-CoA (R00235, EC 6.2.1.1). Catalysed by acetyl-CoA synthetase: acs (MKD32_08615).
  4-Hydroxy-2-oxoglutarate <=> Pyruvate + Glyoxylate (R00470, EC 4.1.3.42). Catalysed by 2-dehydro-3-deoxyphosphogluconate aldolase / (4S)-4-hydroxy-2-oxoglutarate aldolase: MKD32_09510.
  N-Formylderivatives => Formate. 10-Formyltetrahydrofolate + H2O <=> Formate + Tetrahydrofolate (R00944, EC 3.5.1.10). Catalysed by formyltetrahydrofolate deformylase: purU (MKD32_13740).

[Compounds on the reference map, across all species]
Oxygen; CO2; Ammonia; Pyruvate; Acetyl-CoA; L-Glutamate; 2-Oxoglutarate; Hydrogen peroxide; Acetate; Oxaloacetate; Glycine; Succinate; Glyoxylate; L-Aspartate; Formate; L-Glutamine; L-Serine; Succinyl-CoA; Propanoyl-CoA; Glycerone phosphate; Butanoyl-CoA; (S)-Malate; Citrate; Glycolate; Hydroxypyruvate; 3-Phospho-D-glycerate; Oxalate; D-Glycerate; Glycolaldehyde; Isocitrate; Oxalyl-CoA; Acetoacetyl-CoA; cis-Aconitate; meso-Tartaric acid; 2-Phospho-D-glycerate; (S)-Methylmalonyl-CoA; Formyl-CoA; Crotonoyl-CoA; Pentanoyl-CoA; (R,R)-Tartaric acid; Dihydroxyfumarate; 2-Phosphoglycolate; 4-Hydroxy-2-oxoglutarate; 2-Hydroxy-3-oxopropanoate; D-Ribulose 1,5-bisphosphate; (R)-Methylmalonyl-CoA; Ethylene glycol; Mesaconate; 3-Ethylmalate; 3-Oxalomalate; 3-Propylmalate; Formyl phosphate; 2-Hydroxy-3-oxoadipate; 2-Hydroxy-3-oxosuccinate; trans-2,3-Epoxysuccinate; (R)-3-Hydroxybutanoyl-CoA; L-threo-3-Methylaspartate; L-Malyl-CoA; Iminoaspartate; L-erythro-3-Methylmalyl-CoA; 2-Methylfumaryl-CoA; N-Formylderivatives; (2S)-Ethylmalonyl-CoA; (2S)-Methylsuccinyl-CoA; D-erythro-3-Hydroxyaspartate; (2R)-Ethylmalonyl-CoA; D-Ribulose 1-phosphate

[Modules complete in this genome]
  Glyoxylate cycle (M00012)
  Glycine cleavage system (M00621)

[Related pathways]
  Glycolysis / Gluconeogenesis; Citrate cycle (TCA cycle); Pentose phosphate pathway; Ascorbate and aldarate metabolism; Fatty acid degradation; Purine metabolism; Alanine, aspartate and glutamate metabolism; Glycine, serine and threonine metabolism; Cysteine and methionine metabolism; Pyruvate metabolism; Carbon fixation by Calvin cycle; Vitamin B6 metabolism; Nitrogen metabolism
